Organism: Isorropodon fossajaponicum endosymbiont JTNG4, genome GCF_016592615.1 (Gammaproteobacteria); 5 of 10 orthologous groups of one pathway present.

- ThrA, Homoserine dehydrogenase (COG0460; EC 1.1.1.3): CVFO_RS01035 (WP_201340368.1, 428 aa)
  (1) L-homoserine + NAD(+) = L-aspartate 4-semialdehyde + NADH + H(+). (2) L-homoserine + NADP(+) = L-aspartate 4-semialdehyde + NADPH + H(+)
- MetA, Homoserine O-succinyltransferase (COG1897; EC 2.3.1.46): CVFO_RS01590 (WP_201339844.1, 351 aa)
  L-homoserine + succinyl-CoA = O-succinyl-L-homoserine + CoA
- MetC, Cystathionine gamma-synthase (COG0626; EC 2.5.1.48): CVFO_RS00420 (WP_201339650.1, 388 aa)
  O-succinyl-L-homoserine + L-cysteine = L,L-cystathionine + succinate + H(+)
- MetE, Methionine synthase II (cobalamin-independent) (COG0620; EC 2.1.1.14): CVFO_RS06295 (WP_201339218.1, 758 aa)
  5-methyltetrahydropteroyltri-L-glutamate + L-homocysteine = tetrahydropteroyltri-L-glutamate + L-methionine
- MetK, S-adenosylmethionine synthetase (COG0192; EC 2.5.1.6): CVFO_RS01235 (WP_201339785.1, 377 aa)
  L-methionine + ATP + H2O = S-adenosyl-L-methionine + phosphate + diphosphate
Not found in this genome: MET2 (COG2021), MET17 (COG2873), MetH1 (COG0646), MetH2 (COG1410), MetK2 (COG1812)

Pathway or system: Methionine biosynthesis.
